Oxidative Phosphorylation in Mycobacterium phlei CCUG 21000
Subsystem of EMBL GEMs Mycobacterium phlei CCUG 21000, a genome-scale metabolic model of Mycobacterium phlei CCUG 21000. It holds 20 reactions and 37 genes.
The model file names no subsystems; reactions are grouped by the subsystem or pathway that their identifiers have in BiGG, VMH, KEGG or MetaCyc, so a group may be only a fragment of its pathway.

- 2 H+ [cytosol] + 0.5 O2 [cytosol] + Ubiquinol-8 [cytosol] → H2O [cytosol] + Ubiquinone-8 [cytosol] + 2 H+ [extracellular space]. Cytochrome oxidase bd (ubiquinol-8: 2 protons), encoded by DYB71_RS13505 [WP_003886183_1] and cydB [WP_003886184_1] and WP_003886185.1 and DYB71_RS13520 [WP_003886186_1].
- Formate [cytosol] + 3 H+ [cytosol] + Ubiquinone-8 [cytosol] → CO2 [cytosol] + Ubiquinol-8 [cytosol] + 2 H+ [extracellular space]. Formate dehydrogenase (quinone-8: 2 protons) (EC 1.2.2.1), encoded by DYB71_RS02160 [WP_061481270_1].
- Ubiquinone-8 [cytosol] + D-Glucose [periplasm] + H2O [periplasm] → Ubiquinol-8 [cytosol] + D-Gluconate [periplasm] + H+ [periplasm]. Glucose dehydrogenase (ubiquinone-8 as acceptor) (periplasm), encoded by WP_082803866.1.
- L-Lactate + Ubiquinone-8 → Pyruvate + Ubiquinol-8 in the cytosol. L-Lactate dehydrogenase (ubiquinone) (EC 1.1.2.3), encoded by DYB71_RS10760 [WP_003886993_1] or DYB71_RS15750 [WP_061482818_1].
- H2O + Pyruvate + Ubiquinone-8 → Acetate + CO2 + Ubiquinol-8 in the cytosol. Pyruvate oxidase, encoded by poxB [WP_061482817_1].
- H+ + Nicotinamide adenine dinucleotide - reduced + Ubiquinone-8 → Nicotinamide adenine dinucleotide + Ubiquinol-8 in the cytosol. NADH dehydrogenase (ubiquinone-8 ), encoded by DYB71_RS11855 [WP_003891185_1].
- 2-Demethylmenaquinone 8 + H+ + Nicotinamide adenine dinucleotide - reduced → 2-Demethylmenaquinol 8 + Nicotinamide adenine dinucleotide in the cytosol. NADH dehydrogenase (demethylmenaquinone-8 & 0 protons), encoded by DYB71_RS11855 [WP_003891185_1].
- H+ + Nicotinamide adenine dinucleotide phosphate - reduced + Ubiquinone-8 → Nicotinamide adenine dinucleotide phosphate + Ubiquinol-8 in the cytosol. NADPH Quinone Reductase (Ubiquinone-8), encoded by DYB71_RS14050 [WP_061482662_1].
- Nicotinamide adenine dinucleotide + Nicotinamide adenine dinucleotide phosphate - reduced → Nicotinamide adenine dinucleotide - reduced + Nicotinamide adenine dinucleotide phosphate in the cytosol. NAD transhydrogenase (EC 1.6.1.3), encoded by sthA [WP_061481140_1] or (DYB71_RS00390 [WP_003891005_1] and DYB71_RS00395 [WP_003891006_1] and DYB71_RS00400 [WP_003891007_1]).
- 2 H+ [cytosol] + Nitrate [cytosol] + Ubiquinol-8 [cytosol] → H2O [cytosol] + Nitrite [cytosol] + Ubiquinone-8 [cytosol] + 2 H+ [extracellular space]. Nitrate reductase (Ubiquinol-8), encoded by narH [WP_003890737_1] and narJ [WP_003890738_1] and narI [WP_061480902_1] and DYB71_RS21165 [WP_061480903_1].
- 5 H+ + 3 Nicotinamide adenine dinucleotide - reduced + Nitrite → 2 H2O + 3 Nicotinamide adenine dinucleotide + Ammonium in the cytosol. Nitrite Reductase (NADH) (EC 1.7.1.4), encoded by nirD [WP_061481703_1] and nirB [WP_061481704_1] and DYB71_RS17090 [WP_061482316_1].
- H+ + Nicotinamide adenine dinucleotide phosphate - reduced + Ubiquinone → Nicotinamide adenine dinucleotide phosphate + Ubiquinol in the cytosol. QRr, encoded by DYB71_RS01105 [WP_061480988_1].
- H+ + Nicotinamide adenine dinucleotide phosphate - reduced + Oxidized thioredoxin → Nicotinamide adenine dinucleotide phosphate + Reduced thioredoxin in the cytosol. Thioredoxin reductase (NADPH) (EC 1.8.1.9), encoded by ahpF [WP_003887088_1] or DYB71_RS03540 [WP_003890237_1] or trxB [WP_003890917_1] or DYB71_RS22605 [WP_061480812_1] or trxA [WP_061482673_1].
- L-Carnitine + Crotonobetainyl-CoA ⇌ L-Carnitinyl-CoA + Crotonobetaine in the cytosol. Crotonobetainyl-CoA: carnitine CoA transferase (EC 2.8.3.21), encoded by DYB71_RS18680 [WP_082803969_1].
- L-Carnitinyl-CoA ⇌ Crotonobetainyl-CoA + H2O in the cytosol. Carnityl-CoA dehydratse (EC 4.2.1.149), encoded by DYB71_RS20280 [WP_061481073_1].
- 2 H+ [cytosol] + 2 Ferricytochrome c [cytosol] + Ubiquinol [cytosol] → 2 H+ [extracellular space] + 2 Ferrocytochrome c C42H53FeN8O6S2 [cytosol] + Ubiquinone [cytosol]. CYO1a, encoded by qcrC [WP_003888286_1] and qcrA [WP_003888287_1] and qcrB [WP_061482886_1].
- 0.5 O2 + 2 Ferrocytochrome c C42H53FeN8O6S2 → H2O + 2 Ferricytochrome c in the cytosol. CYO1b, encoded by DYB71_RS14055 [WP_003885880_1] and ctaE [WP_003888285_1] and ctaC [WP_040634092_1] and ctaD [WP_040634872_1].
- L-Lactate + Menaquinone 8 → Menaquinol 8 + Pyruvate in the cytosol. L-Lactate dehydrogenase (menaquinone) (EC 1.1.2.3), encoded by DYB71_RS10760 [WP_003886993_1] or DYB71_RS15750 [WP_061482818_1].
- 2 H+ [cytosol] + Menaquinol 8 [cytosol] + Nitrate [cytosol] → H2O [cytosol] + Menaquinone 8 [cytosol] + Nitrite [cytosol] + 2 H+ [extracellular space]. Nitrate reductase (Menaquinol-8), encoded by narH [WP_003890737_1] and narJ [WP_003890738_1] and narI [WP_061480902_1] and DYB71_RS21165 [WP_061480903_1].
- H+ + Menaquinone 8 + Nicotinamide adenine dinucleotide - reduced → Menaquinol 8 + Nicotinamide adenine dinucleotide in the cytosol. NADH dehydrogenase (menaquinone-8 & 0 protons), encoded by DYB71_RS11855 [WP_003891185_1].

Genes: DYB71_RS18680, DYB71_RS20280, qcrC, qcrA, qcrB, DYB71_RS14055, ctaE, ctaC, ctaD, DYB71_RS13505, cydB, WP_003886185.1, DYB71_RS13520, DYB71_RS02160, WP_082803866.1, DYB71_RS10760, DYB71_RS15750, DYB71_RS11855, DYB71_RS14050, sthA, DYB71_RS00390, DYB71_RS00395, DYB71_RS00400, narH, narJ, narI, DYB71_RS21165, nirD, nirB, DYB71_RS17090, poxB, DYB71_RS01105, ahpF, DYB71_RS03540, trxB, DYB71_RS22605, trxA